One subsystem of EMBL GEMs Devosia insulae DS 56, a genome-scale metabolic model of Devosia insulae DS 56: 3 reactions.
The model file names no subsystems; reactions are grouped by the subsystem or pathway that their identifiers have in BiGG, VMH, KEGG or MetaCyc, so a group may be only a fragment of its pathway.

reaction | equation | compartment | EC | gene rule | PMID
Galactose 1 phosphate uridylyltransferase | Alpha-D-Galactose 1-phosphate + H+ + UTP ⇌ Diphosphate + UDPgalactose | cytosol | 2.7.7.64 | - | -
Beta-glucuronidase (tryptophanyl) | H2O + Tryptophanyl-beta-D-glucuronide → D-Glucuronate + H+ + L-Tryptophan | cytosol | - | - | -
Glucuronosyltransferase (tryptophanyl) | L-Tryptophan + UDP-D-glucuronate ⇌ UDP + Tryptophanyl-beta-D-glucuronide | cytosol | - | - | -

Subsystem: Galactose metabolism